lipoate biosynthesis and incorporation I

Organism: Zea mays Il14H
Source: MaizeGDB_E2P2_Il14H E2P2 pathway table (computationally predicted pathway/genome database)

Reaction steps:
1. an octanoyl-[acp] + a [lipoyl-carrier protein]-L-lysine => a [lipoyl-carrier protein] N6-octanoyl-L-lysine + a soluble [acyl-carrier protein] + H+ (EC 2.3.1.181; RXN0-947)
   enzyme: lipoyl(octanoyl) transferase, encoded by Zm00028ab031350, Zm00028ab303190
2. 2 S-adenosyl-L-methionine + a [lipoyl-carrier protein] N6-octanoyl-L-lysine + an [Fe-S] cluster scaffold protein carrying a [4Fe-4S]+2 cluster + 6 H+ + 2 reduced ferredoxin [iron-sulfur] cluster => a [lipoyl-carrier protein]-N6-[(R)-dihydrolipoyl]-L-lysine + 2 5'-deoxyadenosine + 2 L-methionine + an [Fe-S] cluster scaffold protein + 2 S2- + 4 Fe2+ + 2 oxidized ferredoxin [iron-sulfur] cluster (EC 2.8.1.8; RXN0-949)
   enzyme: lipoyl synthase, encoded by Zm00028ab082230, Zm00028ab155490, Zm00028ab155500, Zm00028ab380010

Genes (6): Zm00028ab031350, Zm00028ab303190, Zm00028ab082230, Zm00028ab155490, Zm00028ab155500, Zm00028ab380010

Identifier: PWY0-501
Pathway class: Lipoate Biosynthesis and Salvage
Linked pathways: an octanoyl-[acp] -> palmitate biosynthesis II (bacteria and plants); an octanoyl-[acp] -> palmitate biosynthesis II (bacteria and plants)
Evidence in the reference record: experimental

Summary (from the reference record of this pathway):
In Arabidopsis, elements of the pathway for lipoate biosynthesis appear to be present in both chloroplasts and mitochondria [PMID 12062419]. Lipoate synthase is found in both of these organelles [PMID 9808738, 12062419]. There is also evidence that octanoyl-ACP is produced in spinach [PMID 1988450] and pea [PMID 10671542].
